MapMan bin: Lipid metabolism > sphingolipid biosynthesis > serine C-palmitoyltransferase regulator (ORM)
Species: Coffea canephora
Database: MapMan bin assignment (PLAZA 5.0)
Identifier: 5.4.2
Parent bin: Lipid metabolism > sphingolipid biosynthesis

Genes assigned to this bin (2):
- Cc02_g39640
- Cc08_g16570
